A KEGG organism pathway
Organism: Pseudodesulfovibrio mercurii (Prokaryotes > Bacteria > Thermodesulfobacteriota > Pseudodesulfovibrio)
Derived from the reference map by orthology, which does not show that the pathway is active here.

Reaction sequence 1 (genes listed for only part of it):
1) Acetyl-CoA + Oxaloacetate <=> Citrate. Citrate + CoA <=> Acetyl-CoA + H2O + Oxaloacetate (R00351, EC 2.3.3.1). Catalysed by citrate synthase: DND132_1157.
2) Citrate <=> cis-Aconitate. Citrate <=> cis-Aconitate + H2O (R01325, EC 4.2.1.3). Catalysed by aconitate hydratase: DND132_2635.
3) cis-Aconitate <=> Isocitrate. Isocitrate <=> cis-Aconitate + H2O (R01900, EC 4.2.1.3). Catalysed by aconitate hydratase: DND132_2635.
4) Isocitrate => Glyoxylate. Reaction R00479. No gene is listed for this step.
5) Acetyl-CoA + Glyoxylate <=> (S)-Malate. (S)-Malate + CoA <=> Acetyl-CoA + H2O + Glyoxylate (R00472, EC 2.3.3.9). Catalysed by malate synthase: DND132_0161.
6) (S)-Malate <=> Oxaloacetate. Reaction R00342. No gene is listed for this step.

Further reactions:
* Glycolate + Oxygen <=> Glyoxylate + Hydrogen peroxide (R00475, EC 1.1.3.15). Catalysed by glycolate dehydrogenase FAD-linked subunit: DND132_1780, DND132_0994; glycolate dehydrogenase iron-sulfur subunit: DND132_1779, DND132_0995.
* Hydrogen peroxide => Oxygen. 2 Hydrogen peroxide <=> Oxygen + 2 H2O (R00009, EC 1.11.1.6). Catalysed by catalase: DND132_1899.
* Glycine => L-Serine. 5,10-Methylenetetrahydrofolate + Glycine + H2O <=> Tetrahydrofolate + L-Serine (R00945, EC 2.1.2.1). Catalysed by glycine hydroxymethyltransferase: DND132_1653.
* Hydroxypyruvate => D-Glycerate. D-Glycerate + NAD+ <=> Hydroxypyruvate + NADH + H+ (R01388, EC 1.1.1.26). Catalysed by glyoxylate reductase: DND132_2989.
* Glycine => Ammonia. Glycine + Tetrahydrofolate + NAD+ <=> 5,10-Methylenetetrahydrofolate + Ammonia + CO2 + NADH + H+ (R01221, EC 1.4.1.27). Catalysed by glycine cleavage system P protein (glycine dehydrogenase) subunit 1: DND132_0029; glycine cleavage system P protein (glycine dehydrogenase) subunit 2: DND132_0028; dihydrolipoyl dehydrogenase: DND132_0027; glycine cleavage system T protein (aminomethyltransferase): DND132_0442; glycine cleavage system H protein: DND132_0030.
* Formate <=> CO2. Formate + NAD+ <=> H+ + CO2 + NADH (R00519, EC 1.17.1.9). Catalysed by formate dehydrogenase major subunit: DND132_0322, DND132_3054, DND132_1526; formate dehydrogenase iron-sulfur subunit: DND132_3053, DND132_1527, DND132_0323, DND132_3093, DND132_1542; formate dehydrogenase subunit gamma: DND132_2345, DND132_2599.
* Glycolaldehyde <=> Glycolate. Glycolaldehyde + NAD+ + H2O <=> Glycolate + NADH + H+ (R01333, EC 1.2.1.21). Catalysed by lactaldehyde dehydrogenase / glycolaldehyde dehydrogenase: DND132_2788.
* Glycolate => Glyoxylate. Glycolate + Acceptor <=> Glyoxylate + Reduced acceptor (R00476, EC 1.1.99.14). Catalysed by glycolate dehydrogenase FAD-linked subunit: DND132_1780, DND132_0994; glycolate dehydrogenase iron-sulfur subunit: DND132_1779, DND132_0995.
* Glycolate <=> Glyoxylate. Glycolate + NAD+ <=> Glyoxylate + NADH + H+ (R00717, EC 1.1.1.26). Catalysed by glyoxylate reductase: DND132_2989.
* L-Glutamate => L-Glutamine. ATP + L-Glutamate + Ammonia <=> ADP + Orthophosphate + L-Glutamine (R00253, EC 6.3.1.2). Catalysed by glutamine synthetase: DND132_2909, DND132_2315, DND132_0095.
* Acetate => Acetyl-CoA. ATP + Acetate + CoA <=> AMP + Diphosphate + Acetyl-CoA (R00235, EC 6.2.1.1). Catalysed by acetyl-CoA synthetase: DND132_1901, DND132_2591, DND132_2716.
* N-Formylderivatives => Formate. 10-Formyltetrahydrofolate + H2O <=> Formate + Tetrahydrofolate (R00944, EC 3.5.1.10). Catalysed by formyltetrahydrofolate deformylase: DND132_3261.

Compounds on the reference map, across all species:
Oxygen; CO2; Ammonia; Pyruvate; Acetyl-CoA; L-Glutamate; 2-Oxoglutarate; Hydrogen peroxide; Acetate; Oxaloacetate; Glycine; Succinate; Glyoxylate; Formate; L-Glutamine; L-Serine; Succinyl-CoA; Propanoyl-CoA; Glycerone phosphate; Butanoyl-CoA; (S)-Malate; Citrate; Glycolate; Hydroxypyruvate; 3-Phospho-D-glycerate; Oxalate; D-Glycerate; Glycolaldehyde; Isocitrate; Oxalyl-CoA; Acetoacetyl-CoA; cis-Aconitate; meso-Tartaric acid; 2-Phospho-D-glycerate; (S)-Methylmalonyl-CoA; Formyl-CoA; Crotonoyl-CoA; Pentanoyl-CoA; (R,R)-Tartaric acid; Dihydroxyfumarate; 2-Phosphoglycolate; 4-Hydroxy-2-oxoglutarate; 2-Hydroxy-3-oxopropanoate; D-Ribulose 1,5-bisphosphate; (R)-Methylmalonyl-CoA; Ethylene glycol; Mesaconate; 3-Ethylmalate; 3-Oxalomalate; 3-Propylmalate; Formyl phosphate; 2-Hydroxy-3-oxoadipate; 2-Hydroxy-3-oxosuccinate; trans-2,3-Epoxysuccinate; (R)-3-Hydroxybutanoyl-CoA; L-threo-3-Methylaspartate; L-Malyl-CoA; L-erythro-3-Methylmalyl-CoA; 2-Methylfumaryl-CoA; N-Formylderivatives; (2S)-Ethylmalonyl-CoA; (2S)-Methylsuccinyl-CoA; (2R)-Ethylmalonyl-CoA; D-Ribulose 1-phosphate

This pathway is Glyoxylate and dicarboxylate metabolism - Pseudodesulfovibrio mercurii.
KEGG pathway ddn00630
Class: Metabolism > Carbohydrate metabolism

Modules complete in this genome:
* Glycine cleavage system (M00621)

Related pathways:
* Glycolysis / Gluconeogenesis; Citrate cycle (TCA cycle); Pentose phosphate pathway; Ascorbate and aldarate metabolism; Fatty acid degradation; Purine metabolism; Alanine, aspartate and glutamate metabolism; Glycine, serine and threonine metabolism; Pyruvate metabolism; Carbon fixation by Calvin cycle; Vitamin B6 metabolism; Nitrogen metabolism
